Pathway: Glycerolipid metabolism - Clostridium carboxidivorans
KEGG pathway cck00561
Organism: Clostridium carboxidivorans (Prokaryotes > Bacteria > Clostridia > Clostridium)
Projected from a reference pathway through KEGG orthologs, so not all of it need apply to this organism.
Class: Metabolism > Lipid metabolism

Acylglycerol degradation (module M00098, partly present)
1) Triacylglycerol => 1,2-Diacyl-sn-glycerol. Triacylglycerol + H2O <=> 1,2-Diacyl-sn-glycerol + Fatty acid (R02250, EC 3.1.1.3). Catalysed by triacylglycerol lipase: Ccar_03460.
2) 1,2-Diacyl-sn-glycerol => 1-Acylglycerol. 1,2-Diacyl-sn-glycerol + H2O <=> 1-Acylglycerol + Fatty acid (R02687, EC 3.1.1.3). Catalysed by triacylglycerol lipase: Ccar_03460.
3) 1-Acylglycerol => Glycerol. Reaction R01351. No gene is listed for this step.

Further reactions
  1-Acyl-sn-glycerol 3-phosphate => Phosphatidate. Phosphatidate + CoA <=> 1-Acyl-sn-glycerol 3-phosphate + Acyl-CoA (R02241, EC 2.3.1.51). Catalysed by 1-acyl-sn-glycerol-3-phosphate acyltransferase: Ccar_13340, Ccar_22055, Ccar_22930.
  Glycerol => sn-Glycerol 3-phosphate. ATP + Glycerol <=> ADP + sn-Glycerol 3-phosphate (R00847, EC 2.7.1.30). Catalysed by glycerol kinase: glpK (Ccar_24865).
  Acyl phosphate + sn-Glycerol 3-phosphate => 1-Acyl-sn-glycerol 3-phosphate. Acyl phosphate + sn-Glycerol 3-phosphate <=> 1-Acyl-sn-glycerol 3-phosphate + Orthophosphate (R12241, EC 2.3.1.275). Catalysed by acyl phosphate:glycerol-3-phosphate acyltransferase: Ccar_10105.
  1,2-Diacyl-sn-glycerol => Phosphatidate. ATP + 1,2-Diacyl-sn-glycerol <=> ADP + Phosphatidate (R02240, EC 2.7.1.107). Catalysed by diacylglycerol kinase (ATP): Ccar_23660; diacylglycerol kinase (ATP): Ccar_22010.
  1,2-Diacyl-sn-glycerol => 3-D-Glucosyl-1,2-diacylglycerol. UDP-glucose + 1,2-Diacyl-sn-glycerol <=> UDP + 3-D-Glucosyl-1,2-diacylglycerol (R02689, EC 2.4.1.315). Catalysed by processive 1,2-diacylglycerol beta-glucosyltransferase: Ccar_02475, Ccar_21610.
  3-D-Glucosyl-1,2-diacylglycerol => Diglucosyldiacylglycerol. 3-D-Glucosyl-1,2-diacylglycerol + UDP-glucose <=> Diglucosyldiacylglycerol + UDP (R04377, EC 2.4.1.315). Catalysed by processive 1,2-diacylglycerol beta-glucosyltransferase: Ccar_02475, Ccar_21610.
  Diglucosyldiacylglycerol => Glycerophosphoglycoglycerolipid. Phosphatidylglycerol + Diglucosyldiacylglycerol <=> 1,2-Diacyl-sn-glycerol + Glycerophosphoglycoglycerolipid (R05081, EC 2.7.8.20). Catalysed by lipoteichoic acid synthase: Ccar_12890, Ccar_23960.
  alpha-Kojibiosyldiacylglycerol => Glycerophosphoglycoglycerolipid. Phosphatidylglycerol + alpha-Kojibiosyldiacylglycerol <=> 1,2-Diacyl-sn-glycerol + Glycerophosphoglycoglycerolipid (R10849, EC 2.7.8.20). Catalysed by lipoteichoic acid synthase: Ccar_12890, Ccar_23960.
  Glycerone => Glycerone phosphate. Phosphoenolpyruvate + Glycerone <=> Pyruvate + Glycerone phosphate (R01012, EC 2.7.1.121). Catalysed by phosphoenolpyruvate---glycerone phosphotransferase subunit DhaK: Ccar_07355; phosphoenolpyruvate---glycerone phosphotransferase subunit DhaL: Ccar_07360; phosphoenolpyruvate---glycerone phosphotransferase subunit DhaM: Ccar_07365.
  D-Glycerate => 2-Phospho-D-glycerate. D-Glycerate + ATP <=> 2-Phospho-D-glycerate + ADP (R08572, EC 2.7.1.165). Catalysed by glycerate 2-kinase: Ccar_04805.
  Acyl-[acyl-carrier protein] => Acyl phosphate. Acyl-[acyl-carrier protein] + Orthophosphate <=> Acyl phosphate + Acyl-carrier protein (R12240, EC 2.3.1.274). Catalysed by phosphate acyltransferase: Ccar_00710.
